EMBL GEMs Spongiibacterium flavum DSM 22638: Murein Recycling
Organism: Spongiibacterium flavum DSM 22638
29 reactions and 13 genes.
The model file names no subsystems; reactions are grouped by the subsystem or pathway that their identifiers have in BiGG, VMH, KEGG or MetaCyc, so a group may be only a fragment of its pathway.

1. D-alanine-D-alanine dipeptidase (ALAALAD), EC 3.4.13.22
   D-Alanyl-D-alanine + H2O => 2 D-Alanine  (cytosol)
   Genes: WP_073182069.1

2. Murein D,D-endopeptidase (murein4px4px4p) (periplasm) (MDDEP4pp)
   H2O + Three disacharide linked murein units (tetrapeptide crosslinked tetrapeptide (A2pm->D-ala) & tetrapeptide corsslinked tetrapeptide (A2pm->D-ala)) (middle of chain) => Three disacharide linked murein units (tetrapeptide crosslinked tetrapeptide (A2pm->D-ala), one uncrosslinked tetrapaptide) (middle of chain)  (periplasm)

3. Murein lytic transglycosylase (murein4px4p4p) (periplasm) (MLTGY4pp)
   Three disacharide linked murein units (tetrapeptide crosslinked tetrapeptide (A2pm->D-ala), one uncrosslinked tetrapaptide) (middle of chain) => N-Acetyl-D-glucosamine(anhydrous)N-Acetylmuramyl-tetrapeptide + Two disacharide linked murein units, tetrapeptide corsslinked tetrapeptide (A2pm->D-ala) (middle of chain)  (periplasm)
   Genes: WP_073178923.1

4. N-Acetyl-D-glucosamine(anhydrous)N-Acetylmuramyl-tetrapeptide amidase (periplasm) (AGM4PApp)
   N-Acetyl-D-glucosamine(anhydrous)N-Acetylmuramyl-tetrapeptide + H2O => L-alanine-D-glutamate-meso-2,6-diaminoheptanedioate-D-alanine + N-Acetyl-D-glucosamine(anhydrous)N-Acetylmuramic acid  (periplasm)
   Genes: WP_073182100.1

5. Tetrapeptide (LalaDgluMdapDala) transport via ABC system (periplasm) (4PEPTabcpp)
   ATP [cytosol] + H2O [cytosol] + L-alanine-D-glutamate-meso-2,6-diaminoheptanedioate-D-alanine [periplasm] => L-alanine-D-glutamate-meso-2,6-diaminoheptanedioate-D-alanine [cytosol] + ADP [cytosol] + H+ [cytosol] + Phosphate [cytosol]

6. Tetrapeptide L,D-carboxypeptidase (4PCP)
   L-alanine-D-glutamate-meso-2,6-diaminoheptanedioate-D-alanine + H2O => L-alanine-D-glutamate-meso-2,6-diaminoheptanedioate + D-Alanine  (cytosol)
   Genes: WP_073181086.1

7. UDP-N-acetylmuramate:L-alanyl-gamma-D-glutamyl-meso-diaminopimelate ligase (UM3PL)
   L-alanine-D-glutamate-meso-2,6-diaminoheptanedioate + ATP + UDP-N-acetylmuramate => ADP + H+ + Phosphate + UDP-N-acetylmuramoyl-L-alanyl-D-gamma-glutamyl-meso-2,6-diaminopimelate  (cytosol)

8. GlcNAc-anhMurNAc transport in via proton symport (periplasm) (AGMt2pp)
   N-Acetyl-D-glucosamine(anhydrous)N-Acetylmuramic acid [periplasm] + H+ [periplasm] => N-Acetyl-D-glucosamine(anhydrous)N-Acetylmuramic acid [cytosol] + H+ [cytosol]
   Genes: WP_073176110.1

9. N-Acetyl-D-glucosamine(anhydrous)N-Acetylmuramyl beta -1,4-N-acetylglucosaminidase (AGMH)
   N-Acetyl-D-glucosamine(anhydrous)N-Acetylmuramic acid + H2O => N-Acetyl-D-glucosamine + 1,6-anhydrous-N-Acetylmuramate  (cytosol)
   Genes: WP_073176109.1

10. N-acetylglucosamine kinase (ACGAMK), EC 2.7.1.59
   N-Acetyl-D-glucosamine + ATP => N-Acetyl-D-glucosamine 6-phosphate + ADP + H+  (cytosol)

11. 1,6-anhydrous-N-Acetylmuramate kinase (ANHMK)
   1,6-anhydrous-N-Acetylmuramate + ATP + H2O => N-acetylmuramate 6-phosphate + ADP + H+  (cytosol)
   Genes: WP_073176107.1

12. GlcNAc-anhMurNAc tetrapeptide transport in via proton symport (periplasm) (AGM4Pt2pp)
   N-Acetyl-D-glucosamine(anhydrous)N-Acetylmuramyl-tetrapeptide [periplasm] + H+ [periplasm] => N-Acetyl-D-glucosamine(anhydrous)N-Acetylmuramyl-tetrapeptide [cytosol] + H+ [cytosol]
   Genes: WP_073176110.1

13. N-Acetyl-D-glucosamine(anhydrous)N-Acetylmuramyl-tetrapeptide amidase (AGM4PA)
   N-Acetyl-D-glucosamine(anhydrous)N-Acetylmuramyl-tetrapeptide + H2O => L-alanine-D-glutamate-meso-2,6-diaminoheptanedioate-D-alanine + N-Acetyl-D-glucosamine(anhydrous)N-Acetylmuramic acid  (cytosol)
   Genes: WP_073182100.1

14. N-Acetyl-D-glucosamine(anhydrous)N-Acetylmuramyl-tetrapeptide L,D-carboxypeptidase (AGM4PCP)
   N-Acetyl-D-glucosamine(anhydrous)N-Acetylmuramyl-tetrapeptide + H2O => D-Alanine + N-Acetyl-D-glucosamine(anhydrous)N-Acetylmuramyl-tripeptide  (cytosol)
   Genes: WP_073181086.1

15. N-Acetyl-D-glucosamine(anhydrous)N-Acetylmuramyl-tripeptide amidase (AGM3PA)
   N-Acetyl-D-glucosamine(anhydrous)N-Acetylmuramyl-tripeptide + H2O => L-alanine-D-glutamate-meso-2,6-diaminoheptanedioate + N-Acetyl-D-glucosamine(anhydrous)N-Acetylmuramic acid  (cytosol)
   Genes: WP_073182100.1

16. N-Acetyl-D-glucosamine(anhydrous)N-Acetylmuramyl-tripeptide beta -1,4-N-acetylglucosaminidase (AGM3PH)
   N-Acetyl-D-glucosamine(anhydrous)N-Acetylmuramyl-tripeptide + H2O => N-Acetyl-D-glucosamine + 1,6-anhydrous-N-Acetylmuramyl-tripeptide  (cytosol)
   Genes: WP_073176109.1

17. Anhydrous-N-Acetylmuramyl-tripeptide amidase (AM3PA)
   1,6-anhydrous-N-Acetylmuramyl-tripeptide + H2O => L-alanine-D-glutamate-meso-2,6-diaminoheptanedioate + 1,6-anhydrous-N-Acetylmuramate  (cytosol)
   Genes: WP_073182100.1

18. N-Acetyl-D-glucosamine(anhydrous)N-Acetylmuramyl-tetrapeptide beta -1,4-N-acetylglucosaminidase (AGM4PH)
   N-Acetyl-D-glucosamine(anhydrous)N-Acetylmuramyl-tetrapeptide + H2O => N-Acetyl-D-glucosamine + 1,6-anhydrous-N-Acetylmuramyl-tetrapeptide  (cytosol)
   Genes: WP_073176109.1

19. Anhydrous-N-Acetylmuramyl-tetrapeptide amidase (AM4PA)
   1,6-anhydrous-N-Acetylmuramyl-tetrapeptide + H2O => L-alanine-D-glutamate-meso-2,6-diaminoheptanedioate-D-alanine + 1,6-anhydrous-N-Acetylmuramate  (cytosol)
   Genes: WP_073182100.1

20. Anhydrous-N-Acetylmuramyl-tetrapeptide L,D-carboxypeptidase (AM4PCP)
   1,6-anhydrous-N-Acetylmuramyl-tetrapeptide + H2O => D-Alanine + 1,6-anhydrous-N-Acetylmuramyl-tripeptide  (cytosol)
   Genes: WP_073181086.1

21. Murein D,D-endopeptidase (murein4px4p) (periplasm) (MDDEP1pp)
   H2O + Two disacharide linked murein units, tetrapeptide corsslinked tetrapeptide (A2pm->D-ala) (middle of chain) => Two linked disacharide tetrapeptide murein units (uncrosslinked, middle of chain)  (periplasm)

22. Murein lytic transglycosylase (murein4p4p) (periplasm) (MLTGY1pp)
   Two linked disacharide tetrapeptide murein units (uncrosslinked, middle of chain) => 2 N-Acetyl-D-glucosamine(anhydrous)N-Acetylmuramyl-tetrapeptide  (periplasm)
   Genes: WP_073178923.1

23. Murein L,D-endopeptidase (murein3px3p) (periplasm) (MLDEP1pp)
   H2O + Two disacharide linked murein units, tripeptide crosslinked tripeptide (A2pm->A2pm) (middle of chain) => Two linked disacharide tripeptide murein units (uncrosslinked, middle of chain)  (periplasm)
   Genes: WP_073177366.1 or WP_073178081.1 or WP_073178083.1 or WP_073180218.1 or WP_073180636.1 or WP_073181997.1

24. Murein lytic transglycosylase (murein3p3p) (periplasm) (MLTGY3pp)
   Two linked disacharide tripeptide murein units (uncrosslinked, middle of chain) => 2 N-Acetyl-D-glucosamine(anhydrous)N-Acetylmuramyl-tripeptide  (periplasm)
   Genes: WP_073178923.1

25. N-Acetyl-D-glucosamine(anhydrous)N-Acetylmuramyl-tripeptide amidase (periplasm) (AGM3PApp)
   N-Acetyl-D-glucosamine(anhydrous)N-Acetylmuramyl-tripeptide + H2O => L-alanine-D-glutamate-meso-2,6-diaminoheptanedioate + N-Acetyl-D-glucosamine(anhydrous)N-Acetylmuramic acid  (periplasm)
   Genes: WP_073182100.1

26. Tripeptide (LalaDgluMdap) transport via ABC system (periplasm) (3PEPTabcpp)
   ATP [cytosol] + H2O [cytosol] + L-alanine-D-glutamate-meso-2,6-diaminoheptanedioate [periplasm] => L-alanine-D-glutamate-meso-2,6-diaminoheptanedioate [cytosol] + ADP [cytosol] + H+ [cytosol] + Phosphate [cytosol]

27. GlcNAc-anhMurNAc tripeptide transport in via proton symport (periplasm) (AGM3Pt2pp)
   N-Acetyl-D-glucosamine(anhydrous)N-Acetylmuramyl-tripeptide [periplasm] + H+ [periplasm] => N-Acetyl-D-glucosamine(anhydrous)N-Acetylmuramyl-tripeptide [cytosol] + H+ [cytosol]
   Genes: WP_073176110.1

28. Murein L,D-endopeptidase (murein5px3p) (periplasm) (MLDEP2pp)
   H2O + Two disacharide linked murein units, pentapeptide corsslinked tripeptide (A2pm->A2pm) (middle of chain) => Two linked disacharide pentapeptide and tripeptide murein units (uncrosslinked, middle of chain)  (periplasm)
   Genes: WP_073177366.1 or WP_073178081.1 or WP_073178083.1 or WP_073180218.1 or WP_073180636.1 or WP_073181997.1

29. Murein lytic transglycosylase (murein4p3p) (periplasm) (MLTGY2pp)
   Two linked disacharide tetrapeptide and tripeptide murein units (uncrosslinked, middle of chain) => N-Acetyl-D-glucosamine(anhydrous)N-Acetylmuramyl-tripeptide + N-Acetyl-D-glucosamine(anhydrous)N-Acetylmuramyl-tetrapeptide  (periplasm)
   Genes: WP_073178923.1